A KEGG organism pathway
Organism: Pukyongia salina (Prokaryotes > Bacteria > Bacteroidota > Pukyongia)
The steps and any description are KEGG's general ones. This genome's genes are matched to them by orthology.
Only part of this genome's gene assignments is listed here.

Reaction sequence 1 (genes listed for only part of it)
Step 1: L-Tryptophan => L-Formylkynurenine. L-Tryptophan + Oxygen <=> L-Formylkynurenine (R00678, EC 1.13.11.11). Catalysed by tryptophan 2,3-dioxygenase: C5O00_06010.
Step 2: L-Formylkynurenine => L-Kynurenine. L-Formylkynurenine + H2O <=> Formate + L-Kynurenine (R01959, EC 3.5.1.9). Catalysed by arylformamidase: C5O00_07180.
Step 3: L-Kynurenine => 3-Hydroxy-L-kynurenine. Reaction R01960.
Step 4: 3-Hydroxy-L-kynurenine => 3-Hydroxyanthranilate. 3-Hydroxy-L-kynurenine + H2O <=> 3-Hydroxyanthranilate + L-Alanine (R02668, EC 3.7.1.3). Catalysed by kynureninase: kynU (C5O00_08960).
Step 5: 3-Hydroxyanthranilate => 2-Amino-3-carboxymuconate semialdehyde. 3-Hydroxyanthranilate + Oxygen <=> 2-Amino-3-carboxymuconate semialdehyde (R02665, EC 1.13.11.6). Catalysed by 3-hydroxyanthranilate 3,4-dioxygenase: C5O00_04780.
Step 6: 2-Amino-3-carboxymuconate semialdehyde => 2-Aminomuconate semialdehyde. Reaction R04323.
Step 7: 2-Aminomuconate semialdehyde => 2-Aminomuconate. Reaction R03889.

Further reactions
* 3-Hydroxyanthranilate => Cinnavalininate. 2 3-Hydroxyanthranilate + 4 Oxygen <=> Cinnavalininate + 2 Superoxide + 2 Hydrogen peroxide + 2 H+ (R02670, EC 1.11.1.21). Catalysed by catalase-peroxidase: katG (C5O00_13285).
* Indole-3-acetaldehyde => Indole-3-acetate. Indole-3-acetaldehyde + NAD+ + H2O <=> Indole-3-acetate + NADH + H+ (R02678, EC 1.2.1.3). Catalysed by aldehyde dehydrogenase (NAD+): C5O00_14105.
* L-Formylkynurenine => Formylanthranilate. L-Formylkynurenine + H2O <=> Formylanthranilate + L-Alanine (R03936, EC 3.7.1.3). Catalysed by kynureninase: kynU.
* Formylanthranilate => Anthranilate. Formylanthranilate + H2O <=> Formate + Anthranilate (R00988, EC 3.5.1.9). Catalysed by arylformamidase: C5O00_07180.
* L-Kynurenine => Anthranilate. L-Kynurenine + H2O <=> Anthranilate + L-Alanine (R00987, EC 3.7.1.3). Catalysed by kynureninase: kynU.
* 2-Oxoadipate => Glutaryl-CoA. 2-Oxoadipate + CoA + NAD+ <=> Glutaryl-CoA + CO2 + NADH + H+ (R01933, EC 1.2.1.-). Catalysed by dihydrolipoyl dehydrogenase: lpdA (C5O00_11160), lpdA (C5O00_12050); 2-oxoglutarate dehydrogenase E2 component (dihydrolipoamide succinyltransferase): C5O00_02985, C5O00_03895.
* Acetoacetyl-CoA => Acetyl-CoA. 2 Acetyl-CoA <=> CoA + Acetoacetyl-CoA (R00238, EC 2.3.1.9). Catalysed by acetyl-CoA C-acetyltransferase: C5O00_12300.
* 2-Aminomuconate => gamma-Oxalocrotonate. 2-Aminomuconate + H2O <=> gamma-Oxalocrotonate + Ammonia (R03887, EC 3.5.99.5). Catalysed by 2-aminomuconate deaminase: C5O00_08950.
* 5-Hydroxy-N-formylkynurenine => 5-Hydroxykynurenine. 5-Hydroxy-N-formylkynurenine + H2O <=> 5-Hydroxykynurenine + Formate (R04911, EC 3.5.1.9). Catalysed by arylformamidase: C5O00_07180.
* 5-Hydroxyindoleacetaldehyde => 5-Hydroxyindoleacetate. 5-Hydroxyindoleacetaldehyde + NAD+ + H2O <=> 5-Hydroxyindoleacetate + H+ + NADH (R04903, EC 1.2.1.3). Catalysed by aldehyde dehydrogenase (NAD+): C5O00_14105.

The pathway described above: Tryptophan metabolism - Pukyongia salina
KEGG pathway aue00380
Class: Metabolism > Amino acid metabolism

Modules complete in this genome
* Tryptophan metabolism, tryptophan => kynurenine => 2-aminomuconate (M00038)
* NAD biosynthesis, tryptophan => quinolinate => NAD (M00912)
